luteolin biosynthesis

Organism: Phyllostachys edulis
Source: MosobambooCyc enzyme list, placed on PMN pathways by enzyme name (computationally predicted pathway/genome database)

Identifier: PWY-5060
Pathway class: Flavone Biosynthesis
Linked pathways: (2S)-naringenin -> flavonoid biosynthesis
Evidence in the reference record: experimental
References: PMID 10652133, 3738520, 11130659, 11516175, 16137727, 2221917, 12782296, 11773526

Summary (from the reference record of this pathway):
General background: Flavones such as apigenin and luteolin represent one of the most abundant and important subclasses of the 9000 flavonoids described so far [PMID 10652133]. Flavones belong to the most widespread compounds in plants and have been found in all major land-plant lineages. The biosynthesis of flavones has been studied intensively because of their contribution to unique physiological and developmental processes in plants. Luteolin has a defined role as a signalling molecule involved in the induction and expression of nodulation genes [PMID 3738520]. Flavones in general have been demonstrated to be significantly involved in the evolvement of the preferred attractant for bee pollinators, i.e. blue flower colours which are restricted to the higher developed angiosperm plant families [PMID 11130659]. In addition, flavones possess antioxidative activity [PMID 11516175] frequently employed in the prevention of cancer and coronary heart disease [PMID 16137727]. About the pathway: The oxidation of flavanones to flavones is catalyzed by flavone synthases introducing a double bound between the C atoms 2 and 3 of the C-ring. Interestingly, the biosynthesis of flavone is carried out by two completely different flavone synthases, i.e. flavone synthase I (EC 1.14.11.22) and flavone synthase II. While flavone synthase II (FNS II), a membrane bound cytochrome P450 dependent monooxygenase is found in many plant families the soluble dioxygenase flavone synthase I (FNS I) has only been isolated from members of the Apiacea family to date [PMID 2221917]. FNS I belongs to the family of 2-oxoglutarate-dependent dioxygenases which are involved in many different metabolic processes of plants, bacteria, fungi and animals [PMID 11516175]. Among the five 2-oxoglutarate-dependent enzymes involved in flavonoid biosynthesis (compare flavonol biosynthesis) FNS I is considered highly pathway specific because of its distinct substrate specificity [PMID 12782296]. The flavone synthases I and II catalyze the 2,3-desaturation of the flavanone in one step, i.e. the formation of apigenin from naringnin and luteollin from eriodictyol, respectively (this pathway). Although it had been suggested that FSN I may catalyze a sequential C3 hydroxylation and dehydration a vicinal desaturation without the release of a free intermediate was experimentally verified [PMID 12782296]. The formation of the dihydroxylated B-ring compound luteolin requires an additional hydroxylation step carried out by the cytochrome P450 dependent monooxygenase flavonoid 3'(β)-hydroxylase [PMID 11773526]. The two possible routes leading to luteolin (via eridictyol or apigenin) are displayed in this pathway.

Reaction steps:
1. (2S)-naringenin + 2-oxoglutarate + dioxygen => apigenin + succinate + CO2 + H2O + H+ (EC 1.14.11.22; RXN-7686)
   no enzyme is linked to this step in the database
2. (2S)-naringenin + dioxygen + NADPH => apigenin + NADP+ + 2 H2O (EC 1.14.13; RXN-7650)
   no enzyme is linked to this step in the database
3. apigenin + a reduced [NADPH-hemoprotein reductase] + dioxygen => luteolin + an oxidized [NADPH-hemoprotein reductase] + H2O (EC 1.14.14.82; RXN66-587)
   no enzyme is linked to this step in the database
   follows step 1
4. (2S)-naringenin + dioxygen + NADPH => (2S)-eriodictyol + NADP+ + H2O (EC 1.14.14.82; RXN-7652)
   enzyme: flavonoid 3'-monooxygenase, encoded by PH02Gene10478, PH02Gene34272, PH02Gene40626, PH02Gene45501, PH02Gene31066, PH02Gene03042, PH02Gene03043, PH02Gene01224, PH02Gene01228, PH02Gene19826, PH02Gene19827, PH02Gene19828, PH02Gene19830, PH02Gene19833, PH02Gene19834, PH02Gene26227, PH02Gene35359, PH02Gene09811, PH02Gene33333, PH02Gene33336, PH02Gene15313, PH02Gene21148, PH02Gene20053, PH02Gene31082, PH02Gene36971, PH02Gene41827
5. (2S)-eriodictyol + 2-oxoglutarate + dioxygen => luteolin + succinate + CO2 + H2O (EC 1.14.11.22; RXN-7687)
   no enzyme is linked to this step in the database
6. H+ + (2S)-eriodictyol + NADPH + dioxygen => luteolin + NADP+ + 2 H2O (EC 1.14.13; RXN-7653)
   no enzyme is linked to this step in the database
   follows step 4

Genes (26): PH02Gene10478, PH02Gene34272, PH02Gene40626, PH02Gene45501, PH02Gene31066, PH02Gene03042, PH02Gene03043, PH02Gene01224, PH02Gene01228, PH02Gene19826, PH02Gene19827, PH02Gene19828, PH02Gene19830, PH02Gene19833, PH02Gene19834, PH02Gene26227, PH02Gene35359, PH02Gene09811, PH02Gene33333, PH02Gene33336, PH02Gene15313, PH02Gene21148, PH02Gene20053, PH02Gene31082, PH02Gene36971, PH02Gene41827
